# Carbohydrate metabolism > starch metabolism

Organism: Setaria italica
Source: MapMan bin assignment (PLAZA 5.0)

Carbohydrate metabolism > starch metabolism > granule initiation (4):
Seita.5G128000, Seita.9G136200, Seita.1G058900, Seita.3G105400

Carbohydrate metabolism > starch metabolism > biosynthesis (27):
- Seita.1G179000
- Seita.6G036700
- Seita.4G022400
- Seita.3G167300
- Seita.4G152500
- Seita.6G120500
- Seita.7G088700
- Seita.5G237300
- Seita.4G007700
- Seita.2G235900
- Seita.1G094500
- Seita.2G112500
- Seita.6G211200
- Seita.2G168000
- Seita.1G318200
- Seita.6G036800
- Seita.3G253500
- Seita.9G243600
- Seita.2G094900
- Seita.4G099700
- Seita.7G243900
- Seita.3G133300
- Seita.4G065500
- Seita.4G286200
- Seita.9G102900
- Seita.9G247300
- Seita.1G359000

Carbohydrate metabolism > starch metabolism > degradation (36):
Seita.1G107700, Seita.1G147300, Seita.1G201800, Seita.1G331000, Seita.2G230000, Seita.2G230100, Seita.2G230200, Seita.2G230400, Seita.2G237100, Seita.2G342700, Seita.2G342900, Seita.2G398700, Seita.2G422000, Seita.3G011400, Seita.4G151100, Seita.4G191200, Seita.4G278200, Seita.4G278300, Seita.5G090900, Seita.5G295100, Seita.5G384100, Seita.6G128700, Seita.6G181400, Seita.6G181500, Seita.6G181600,
Seita.7G019400, Seita.7G084600, Seita.8G014700, Seita.8G179800, Seita.9G085600, Seita.9G229700, Seita.9G317500, Seita.9G532500, Seita.9G544600, Seita.9G550800, Seita.9G574300

Identifier: 3.2
Parent bin: Carbohydrate metabolism
Child terms with annotated genes: Carbohydrate metabolism > starch metabolism > granule initiation (4); Carbohydrate metabolism > starch metabolism > biosynthesis (27); Carbohydrate metabolism > starch metabolism > degradation (36)
